Organism: Hungatella hathewayi WAL-18680. Proteins placed by automatic annotation (unreviewed entries).

Sub-pathway: D-ribose 5-phosphate from beta-D-ribopyranose
Step 1 of 2: D-ribose pyranase (EC 5.4.99.62). Genes: rbsD (HMPREF9473_00269, G5I9S9)
  beta-D-ribopyranose = beta-D-ribofuranose [RHEA:25432]
Step 2 of 2: ribokinase (EC 2.7.1.15). Genes: rbsK (HMPREF9473_00271, G5I9T1), rbsK (HMPREF9473_01078, G5IC95), rbsK (HMPREF9473_03309, G5III1), rbsK (HMPREF9473_03311, G5III3), rbsK (HMPREF9473_03319, G5IIJ1), rbsK (HMPREF9473_03320, G5IIJ2)
  D-ribose + ATP = D-ribose 5-phosphate + ADP + H(+) [RHEA:13697]

Pathway: D-ribose degradation (carbohydrate metabolism) in Hungatella hathewayi WAL-18680.
